MapMan bin: Vesicle trafficking > post-Golgi trafficking > clathrin coated vesicle (CCV) machinery > clathrin triskelion structure
Species: Oryza sativa ssp. indica
Database: MapMan bin assignment (PLAZA 5.0)
Identifier: 22.3.1.1
Parent bin: Vesicle trafficking > post-Golgi trafficking > clathrin coated vesicle (CCV) machinery
Child terms with annotated genes: Vesicle trafficking > post-Golgi trafficking > clathrin coated vesicle (CCV) machinery > clathrin triskelion structure > heavy chain (2); Vesicle trafficking > post-Golgi trafficking > clathrin coated vesicle (CCV) machinery > clathrin triskelion structure > light chain (3)

Vesicle trafficking > post-Golgi trafficking > clathrin coated vesicle (CCV) machinery > clathrin triskelion structure > heavy chain (2):
OsR498G1119287500.01 OsR498G1220795500.01

Vesicle trafficking > post-Golgi trafficking > clathrin coated vesicle (CCV) machinery > clathrin triskelion structure > light chain (3):
- OsR498G0409496700.01
- OsR498G0613351200.01
- OsR498G0714239200.01
